Pathway: Pentose and glucuronate interconversions - Actinomyces naeslundii
KEGG pathway ane00040
Organism: Actinomyces naeslundii (Prokaryotes > Bacteria > Actinomycetota > Actinomyces)
Derived from the reference map by orthology, which does not show that the pathway is active here.
Class: Metabolism > Carbohydrate metabolism

## Reactions
UDP-glucose <=> UDP-glucuronate. UDP-glucose + H2O + 2 NAD+ <=> UDP-glucuronate + 2 NADH + 2 H+ (R00286, EC 1.1.1.22). Catalysed by UDPglucose 6-dehydrogenase: ATCC27039_06550, ATCC27039_13370.
D-Glucose 1-phosphate => UDP-glucose. UTP + D-Glucose 1-phosphate <=> Diphosphate + UDP-glucose (R00289, EC 2.7.7.9). Catalysed by UTP--glucose-1-phosphate uridylyltransferase: ATCC27039_08830.
L-Xylulose <=> L-Xylulose 1-phosphate. ATP + L-Xylulose <=> ADP + L-Xylulose 1-phosphate (R01902, EC 2.7.1.5). Catalysed by rhamnulokinase: rhaB (ATCC27039_06260), ATCC27039_19660.
L-Xylulose 1-phosphate <=> Glycerone phosphate + Glycolaldehyde (R01785, EC 4.1.2.19). Catalysed by rhamnulose-1-phosphate aldolase: rhaD (ATCC27039_19670).
L-Xylulose <=> L-Lyxose (R01906, EC 5.3.1.-). Catalysed by L-rhamnose isomerase / sugar isomerase: ATCC27039_19650.
D-Ribulose 5-phosphate <=> D-Xylulose 5-phosphate (R01529, EC 5.1.3.1). Catalysed by ribulose-phosphate 3-epimerase: ATCC27039_09720.
D-Arabinose <=> D-Ribulose (R01577, EC 5.3.1.3). Catalysed by L-fucose/D-arabinose isomerase: fucI (ATCC27039_06250).
D-Ribulose 1-phosphate <=> Glycerone phosphate + Glycolaldehyde (R12696, EC 4.1.2.17). Catalysed by L-fuculose-phosphate aldolase: fucA (ATCC27039_06240).
